# Efferocytosis - Montipora capricornis (leaf plate montipora)
KEGG pathway mcaz04148
Organism: Montipora capricornis (leaf plate montipora) (Eukaryotes > Animals > other Eumetazoa > Cnidarians)
Genes are placed on KEGG's reference pathway by orthology. The organism may not use every step.
Only part of this genome's gene assignments is listed here.
Class: Cellular Processes > Transport and catabolism

## Interactions and regulation (reference wiring, genes placed by orthology)
138056755 [CASP3]/138059385 [CASP3] activates 138045204 [XKR4_6_7].
138056755 [CASP3]/138059385 [CASP3] inhibits 138029094 [ATP11].
138045204 [XKR4_6_7] binds 138038967 [BSG].
138045204 [XKR4_6_7] changes state to Phosphatidylserine.
Phosphatidylserine binds 138033376 [MFGE8] and 138056856 [STAB2].
138056856 [STAB2] binds 138040234 [GULP1].
138040234 [GULP1] activates 138059481 [RAC1].
138029094 [ATP11] changes state to Phosphatidylserine.
138059039 [ANO5] group (138059039 [ANO5], 138059048 [ANO5], 138059049 [ANO5], 138059515 [ANO5], 138052081 [ANO7]) changes state to Phosphatidylserine.
Prostaglandin E2 activates 138047266 [PTGER4].
138047266 [PTGER4] indirectly activates 138041976 [CREB1].
138041930 [MEGF10_11] binds 138040234 [GULP1].
138038471 [MAP2K1] phosphorylates 138045606 [ERK].
138045606 [ERK] indirectly induces expression of 138047532 [ATP2A].
138047532 [ATP2A] indirectly inhibits 138027950 [CAMK2]/138042223 [CAMK2].
138027950 [CAMK2]/138042223 [CAMK2] phosphorylates 138057222 [P38].
138057222 [P38] phosphorylates 138015577 [MAPKAPK2].
138020170 [CRK] activates 138043677 [DOCK1] by binding.
138043677 [DOCK1] activates 138059481 [RAC1].
138019909 [ELMO1] binds 138043677 [DOCK1].
138049279 [RAB5B] binds 138018808 [VPS3] group (138018808 [VPS3], 138049691 [VPS8], 138033591 [VPS11], 138027784 [VPS16], 138022180 [VPS18], 138047141 [VPS33A]).
S-Adenosyl-L-methionine activates 138052266 [DNMT3].
138052266 [DNMT3] indirectly inhibits 138056673 [DUSP2S].
138056673 [DUSP2S] inhibits 138045606 [ERK].
NAD+ activates 138042809 [SIRT1].
138042809 [SIRT1] activates 138030442 [PBX1].

## Genes
138019904: ubiquinol-cytochrome c reductase iron-sulfur subunit [K00411; EC 7.1.1.8]
138045878: lysosomal acid lipase/cholesteryl ester hydrolase-like [K01052; EC 3.1.1.13]
138027230: arginase [K01476; EC 3.5.3.1]
138019581: ornithine decarboxylase [K01581; EC 4.1.1.17]
138056755: caspase-3-like [K02187; EC 3.4.22.56]
138059385: caspase-8-like [K02187; EC 3.4.22.56]
138047266: prostaglandin E receptor 4 [K04261]
138038471: mitogen-activated protein kinase kinase 1 [K04368; EC 2.7.12.2]
138045606: mitogen-activated protein kinase 1/3 [K04371; EC 2.7.11.24]
138059481: Ras-related C3 botulinum toxin substrate 1 [K04392]
138018912: caspase 7 [K04397; EC 3.4.22.60]
138020170: C-crk adapter molecule crk [K04438]
138057222: p38 MAP kinase [K04441; EC 2.7.11.24]
138015577: mitogen-activated protein kinase-activated protein kinase 2 [K04443; EC 2.7.11.1]
138056673: dual specificity protein phosphatase [K04459; EC 3.1.3.16, 3.1.3.48]
138027950: calcium/calmodulin-dependent protein kinase type II subunit alpha-like [K04515; EC 2.7.11.17]
138042223: calcium/calmodulin-dependent protein kinase type II alpha chain-like [K04515; EC 2.7.11.17]
138059082: sphingosine kinase [K04718; EC 2.7.1.91]
138045468: focal adhesion kinase 1 [K05725; EC 2.7.10.2]
138047532: P-type Ca2+ transporter type 2A [K05853; EC 7.2.2.10]
138041976: cyclic AMP-responsive element-binding protein 1 [K05870]
138032472: disintegrin and metalloproteinase domain-containing protein 17 [K06059; EC 3.4.24.86]
138021568: lysophospholipase III [K06129; EC 3.1.1.5]
138049225: lysophospholipase III [K06129; EC 3.1.1.5]
138049231: lysophospholipase III [K06129; EC 3.1.1.5]
138049236: lysophospholipase III [K06129; EC 3.1.1.5]
138049238: lysophospholipase III [K06129; EC 3.1.1.5]
138038967: basigin [K06535]
138038407: disintegrin and metalloproteinase domain-containing protein 10-like [K06704; EC 3.4.24.81]
138052153: tyrosine-protein phosphatase non-receptor type 11 [K07293; EC 3.1.3.48]
138051991: MFS transporter, SP family, solute carrier family 2 (facilitated glucose transporter), member 1 [K07299]
138027095: Ras-related protein Rab-14 [K07881]
138049279: Ras-related protein Rab-5B [K07888]
138022954: calreticulin [K08057]
138049303: hypoxia-inducible factor 1 alpha [K08268]
138058968: retinoid X receptor alpha [K08524]
138042667: carnitine O-palmitoyltransferase 1, liver isoform-like [K08765; EC 2.3.1.21]
138042853: carnitine O-palmitoyltransferase 1, liver isoform-like [K08765; EC 2.3.1.21]
138038481: aryl hydrocarbon receptor nuclear translocator [K09097]
138030442: pre-B-cell leukemia transcription factor 1 [K09355]
138042809: NAD-dependent protein deacetylase sirtuin 1 [K11411; EC 2.3.1.286]
138019909: engulfment and cell motility protein 1 [K12366]
138043677: dedicator of cytokinesis protein 1 [K13708]
138015748: calcium-independent phospholipase A2 [K16343; EC 3.1.1.4]
138033376: lactadherin-like [K17253]
138052266: DNA (cytosine-5)-methyltransferase 3 [K17398; EC 2.1.1.37]
138056856: stabilin-2 [K19013]
138059039: anoctamin-4-like [K19480]
138059048: anoctamin-3-like [K19480]
138059049: anoctamin-4-like [K19480]
138059515: anoctamin-7-like [K19480]
138052081: anoctamin-7-like [K19501]
138018808: vacuolar protein sorting-associated protein 3 [K20177]
138049691: vacuolar protein sorting-associated protein 8 [K20178]
138033591: vacuolar protein sorting-associated protein 11 [K20179]
138027784: vacuolar protein sorting-associated protein 16 [K20180]
138022180: vacuolar protein sorting-associated protein 18 [K20181]
138047141: vacuolar protein sorting-associated protein 33A [K20182]
138036260: Vam6/Vps39-like protein vacuolar protein sorting-associated protein 39 [K20183]
138044787: vacuolar protein sorting-associated protein 41 [K20184]
138040234: PTB domain-containing engulfment adapter protein 1 [K23285]
138041930: multiple epidermal growth factor-like domains protein 10/11 [K24068]
138045204: XK-related protein 4/6/7 [K26811]
138029094: phospholipid-transporting ATPase [K26934; EC 7.6.2.1]
